One subsystem of Gut microbiome atlas model msp_0643, a genome-scale metabolic model of unclassified Clostridiales 5 (metagenomic species pangenome msp_0643): 40 reactions.
The model file names no subsystems; reactions are grouped by the subsystem or pathway that their identifiers have in BiGG, VMH, KEGG or MetaCyc, so a group may be only a fragment of its pathway.

1. Cytidine-5'-monophosphate phosphohydrolase, EC 3.1.3.5, 3.1.3.5
   H2O + CMP → Phosphate + H+ + Cytidine  (cytosol)

2. ATP:cytidine 5'-phosphotransferase, EC 2.7.1.48
   ATP + Cytidine → ADP + CMP  (cytosol)

3. UTP:cytidine 5'-phosphotransferase, EC 2.7.1.48
   UTP + Cytidine → UDP + CMP  (cytosol)

4. GTP:cytidine 5'-phosphotransferase, EC 2.7.1.48
   GTP + Cytidine → GDP + CMP  (cytosol)

5. ITP:cytidine 5'-phosphotransferase, EC 2.7.1.48
   ITP + Cytidine → CMP + IDP  (cytosol)

6. Cytidine aminohydrolase, EC 3.5.4.5
   H2O + H+ + Cytidine → NH3 + Uridine  (cytosol)

7. ATP:uridine 5'-phosphotransferase, EC 2.7.1.48
   ATP + Uridine → ADP + UMP  (cytosol)

8. ATP:nucleoside-phosphate phosphotransferase, EC 2.7.4.4, 2.7.4.14, 2.7.4.22, 2.7.4.-
   ATP + UMP ⇌ ADP + UDP  (cytosol)

9. Uridine 5'-monophosphate phosphohydrolase, EC 3.1.3.5, 3.1.3.5
   H2O + UMP → Phosphate + H+ + Uridine  (cytosol)

10. UTP:uridine 5'-phosphotransferase, EC 2.7.1.48
   UTP + Uridine → UDP + UMP  (cytosol)

11. Orotidine-5'-phosphate carboxy-lyase, EC 4.1.1.23
   H+ + Orotidylic acid ⇌ CO2 + UMP  (cytosol)

12. GTP:uridine 5'-phosphotransferase, EC 2.7.1.48
   GTP + Uridine → GDP + UMP  (cytosol)

13. ITP:uridine 5'-phosphotransferase, EC 2.7.1.48
   ITP + Uridine → IDP + UMP  (cytosol)

14. Uridine:orthophosphate ribosyltransferase, EC 2.4.2.2, 2.4.2.3
   Phosphate + H+ + Uridine ⇌ Uracil + Ribose 1-phosphate  (cytosol)

15. UMP:pyrophosphate phosphoribosyltransferase, EC 2.4.2.9
   Uracil + PRPP → PPi + UMP  (cytosol)

16. deoxyuridine:orthophosphate 2-deoxy-D-ribosyltransferase, EC 2.4.2.1, 2.4.2.4, 2.4.2.23, 2.4.2.2
   Phosphate + H+ + Deoxyuridine ⇌ Uracil + deoxyribose-1-phosphate  (cytosol)

17. dGTP:uridine 5'-phosphotransferase, EC 2.7.1.48
   dGTP + Uridine → UMP + dGDP  (cytosol)

18. dUTP:uridine 5'-phosphotransferase, EC 2.7.1.48
   Uridine + dUTP → UMP + dUDP  (cytosol)

19. ATP:dTMP phosphotransferase, EC 2.7.4.4, 2.7.4.9
   ATP + dUMP ⇌ ADP + dUDP  (cytosol)

20. dGTP:cytidine 5'-phosphotransferase, EC 2.7.1.48
   dGTP + Cytidine → CMP + dGDP  (cytosol)

21. Cytidine ribohydrolase, EC 3.2.2.8
   H2O + Cytidine ⇌ D-Ribose + Cytosine  (cytosol)

22. dUTP:cytidine 5'-phosphotransferase, EC 2.7.1.48
   dUTP + Cytidine → CMP + dUDP  (cytosol)

23. ATP:CMP phosphotransferase, EC 2.7.4.14
   ATP + CMP ⇌ ADP + CDP  (cytosol)

24. UTP:ammonia ligase(ADP-forming), EC 6.3.4.2
   ATP + NH3 + UTP ⇌ ADP + Phosphate + CTP + 2 H+  (cytosol)

25. UTP:ammonia ligase(ADP-forming), EC 6.3.4.2
   H2O + ATP + L-Glutamine + UTP → ADP + Phosphate + L-Glutamate + CTP + 2 H+  (cytosol)

26. Carbon-dioxide:L-glutamine amido-ligase (ADP-forming,, EC 6.3.5.5
   H2O + 2 ATP + L-Glutamine + H2CO3 → 2 ADP + Phosphate + L-Glutamate + H+ + Carbamoylphosphate  (cytosol)

27. Carbamoyl-phosphate:L-aspartate carbamoyltransferase, EC 2.1.3.2
   L-Aspartate + Carbamoylphosphate → Phosphate + 2 H+ + N-Carbamoyl-L-aspartate  (cytosol)

28. (S)-Dihydroorotate amidohydrolase, EC 3.5.2.3
   H2O + S-Dihydroorotate ⇌ H+ + N-Carbamoyl-L-aspartate  (cytosol)

29. N-Carbamoyl-beta-alanine amidohydrolase, EC 3.5.1.6
   H2O + 2 H+ + 3-Ureidopropanoate → CO2 + NH3 + beta-Alanine  (cytosol)

30. (S)-Dihydroorotate:(acceptor) oxidoreductase, EC 1.3.1.14, 1.3.99.11, 1.3.3.2
   NADH + H+ + Orotate → NAD + S-Dihydroorotate  (cytosol)

31. Orotidine-5'-phosphate:pyrophosphate phosphoribosyltransferase, EC 2.4.2.10
   PRPP + Orotate → PPi + Orotidylic acid  (cytosol)

32. ATP:dTMP phosphotransferase, EC 2.7.4.12, 2.7.4.9
   ATP + dTMP ⇌ ADP + dTDP  (cytosol)

33. Deoxycytidine aminohydrolase, EC 3.5.4.14, 3.5.4.5
   H2O + H+ + Deoxycytidine → NH3 + Deoxyuridine  (cytosol)

34. ATP:deoxyuridine 5'-phosphotransferase, EC 2.7.1.21
   ATP + Deoxyuridine → ADP + dUMP  (cytosol)

35. 5'-nucleotidase (dUMP), EC 3.1.3.5, 3.1.3.5
   H2O + dUMP → Phosphate + H+ + Deoxyuridine  (cytosol)

36. ATP:pseudouridine 5'-phosphotransferase, EC 2.7.1.83
   ATP + Pseudouridine → ADP + Pseudouridine 5'-phosphate  (cytosol)

37. 3-Ureidoisobutyrate amidohydrolase, EC 3.5.1.6
   H2O + 2 H+ + 3-Ureidoisobutyrate → CO2 + NH3 + 3-Aminoisobutanoate  (cytosol)

38. Ribonucleotide reductase: UTP, EC 1.17.4.2
   UTP + trdrd → H2O + dUTP + trdox  (cytosol)

39. dUTP nucleotidohydrolase, EC 3.6.1.19, 3.6.1.23
   H2O + dUTP → PPi + dUMP  (cytosol)

40. TRDR, EC 1.6.4.5, 1.8.1.9
   NADP + trdrd → NADPH + H+ + trdox  (cytosol)

Subsystem: Pyrimidine metabolism